Organism: Homo sapiens
Evidence: text mining, prediction, high-throughput screens or automatic expansion of pathway diagrams; not curated as such by hand

Text-mined or predicted regulation:
1. Transcription factors without a cited paper, each regulates transcription of [this gene product]: CEBPA, CTCF, E2F1, ETS1, FOS, HNF4A, MITF, TFAP2C [PAZAR, DoRothEA confidence D]; FOXP1 [JASPAR, PAZAR, DoRothEA confidence C]

Target: LRRC23
Identifier: Q53EV4
Protein name: Leucine-rich repeat-containing protein 23